Carbohydrate-active enzymes of one genome, by CAZy family (JGI protein ids).
Glycoside Hydrolases (GH) in 307 proteins; GlycosylTransferases (GT) in 105 proteins; Polysaccharide Lyases (PL) in 18 proteins; Carbohydrate Esterases (CE) in 33 proteins; Auxiliary Activitys (AA) in 114 proteins; Carbohydrate-Binding Modules (CBM) in 118 proteins

GH1
  33061
  47933
GH2
  48002
  37642
  17018
  41928
  14030
  51545
  49078
  47021
  21395
  39079
GH3
  20889
  38678
  44341
  47660
  21279
  38338
  40103
  48765
  41685
  15537
  39126
  46036
  45399
  46034
  50411
GH5
  50925
  32589
  44560
  21215
  39084
  50190
  45564
  48074
  12431
  18914
GH6
  41428
  33262
GH7
  32791
  40175
  43040
  39814
  18889
  42058
  42183
GH7+CBM1
  19105
  39058
GH10
  41425
  34624
  46431
  31989
  13694
  50421
GH10+CBM1
  31712
GH11
  48925
  16984
  16545
  36369
  47466
  48218
  18658
  37509
  50917
GH11+CBM1
  46704
  42148
  51053
GH12
  39181
  35353
GH12+GT2
  40056
GH13
  41418
  21552
  13160
  19956
  46914
  20814
  34720
GH13+GH133
  31454
GH13+GT5
  34719
  40812
GH15
  42681
GH15+CBM20
  33670
  33643
GH16
  12097
  20261
  44637
  41321
  43863
  45363
  51475
  11796
  16125
  14736
  47286
  13854
  15939
GH16+CBM1
  37486
GH17
  12624
  12050
  36289
  37821
GH18
  47632
  12972
  47186
  48264
  40430
  45910
  18193
  18712
  46532
GH18+CBM1
  43056
GH18+CBM50
  43302
GH20
  44426
GH24
  50285
GH27
  38686
  14288
  17441
  40702
GH27+CBMnc
  35549
GH28
  19906
  40509
  19657
  43747
  11830
  35571
GH30
  48751
  12568
  48716
  41502
GH31
  38568
  46557
  16415
  40742
  14633
  41301
  41906
  20577
  49593
GH32
  34445
  42144
  40459
  49082
GH32+CBM38+CBM38+GH32+GH32
  20341
GH33
  18637
GH35
  44500
  49143
  14950
  19876
GH36
  40724
GH37
  45296
  44337
GH38
  32150
GH39
  42129
  46936
GH43
  18321
  15253
  44623
  40371
  38590
  47078
  36459
GH43+CBM35
  44676
  41932
GH43+CBM42
  39948
GH43+CBM6
  46787
  35546
GH43+CBM91
  19184
  47064
  48229
  15899
GH43+CBMnc
  31715
  33583
GH45
  42657
GH45+CBM1
  20589
GH47
  12066
  12422
  17988
  36790
  47694
  19768
  38299
  46346
  47176
  37768
GH49
  16609
GH51
  34728
  47235
  33936
GH53
  18135
GH54+CBM42
  43085
GH55
  21133
  46492
  48429
  20934
  34463
  37977
  49422
  14507
  42990
  51353
  20991
  50052
  20966
GH55+CBM18
  50781
GH62
  19497
  45106
  39199
GH62+CBM1
  43045
  50800
GH63
  32885
GH64
  18074
GH67
  36879
GH71
  19092
  38847
  16516
GH71+CBM24+CBM24+CBM24
  48583
  39852
GH71+CBM24+CBM24+CBM24+CBM24
  41000
GH72
  19967
  49314
  36905
  42146
GH72+CBM43
  45511
GH74+CBM1
  44612
GH75
  34071
  43016
GH76
  20482
  42396
  43348
  19005
  35201
  39767
  43099
  49534
  13247
GH78
  44167
  41319
  41184
  20955
GH79
  42206
  34523
  14699
  50890
  34837
  34575
GH81
  47260
GH88
  39003
GH92
  19291
  12338
GH93
  17307
  34559
  41125
GH94
  19586
GH95
  37579
  51432
GH105
  49912
GH114
  51060
GH115
  44129
  34746
  18854
GH125
  35845
  49999
GH128
  49560
  18012
  35387
GH131
  11938
GH131+CBM1
  19392
GH132
  34793
  48611
GH134
  38423
GH135
  14924
GH141
  42218
GH142+CBM13
  15682
GH146
  45785
GH152
  44974
GH154
  39001
  13544
GH172
  40461
GH184
  44671
GHnc
  43515
  34422
  15698
  20451
  31494
  18407
GT1
  17908
  40592
  50659
  31783
  46627
  16729
  19704
  49169
  13791
  48463
  17425
  51089
GT2
  21542
  32504
  37427
  14855
  39905
  46075
  44317
  12126
  34566
  48418
  14706
  14484
  14865
GT3
  19611
GT4
  41204
  33130
  16432
  48212
  46903
  47356
  41164
GT8
  44093
  18799
  19253
GT15
  16608
  17731
  50335
  12977
GT17
  38448
GT20
  42785
  37528
  37712
GT21
  16068
GT22
  11988
  38134
  43738
  12470
GT24
  40258
GT31
  48344
  39397
  42282
GT32
  48728
  48621
  35969
  19411
  44963
  49937
  12433
GT33
  39708
GT34
  36883
  12098
GT35
  15394
GT39
  47520
  31349
  37374
GT41
  19712
GT48
  49115
GT50
  17142
GT55
  47129
GT57
  12544
  41744
GT58
  40552
GT59
  21008
GT61
  49870
GT62
  44452
  50744
  33054
GT66
  44864
GT69
  12440
  43265
  41801
GT71
  34865
  41570
  39102
GT76
  33568
GT90
  20598
  17708
  19835
  16669
GTnc
  47779
  17205
  13724
  46582
  17294
  14683
  14781
  31994
  39339
  14986
  48015
PL1
  39227
  18910
  40505
  20300
  37971
PL3
  50043
  40520
  46241
PL4
  41721
  47011
  45468
  12753
PL7
  40593
PL9
  18166
PL11
  39842
PL20
  19520
PL26
  18750
PL42
  34101
CE1
  43546
  21404
  37895
  18183
  20743
  49276
CE1+CBM1
  14803
  40067
CE3
  50129
  48770
CE3+CBM1
  46784
CE4
  21297
  16290
  31935
CE5
  49384
  51187
  47065
  41558
  49554
  49771
CE5+CBM1
  20250
CE8
  43748
  20264
CE9
  20975
CE12
  13138
  46283
CE15
  49256
  14476
CE16
  39769
CEnc
  13891
AA1
  18599
  19745
  43274
  49921
  41231
  15121
  13663
  48105
  17866
  34369
AA2
  31582
  47686
AA3
  31624
  51032
  43095
  15736
  50385
  49565
  17053
  17121
  37456
  12216
  38523
  37997
  51444
  51147
  49571
  16311
  41406
  31625
  37208
  20859
  39925
  41980
  42248
  46483
  21353
  38093
AA4
  45082
  38759
  45781
AA5
  19038
AA6
  45426
AA7
  35791
  18905
  20281
  14894
  38521
  47865
AA8
  14451
  50642
  16459
  47013
  46968
  47556
AA8+AA3
  32038
AA8+AA3+CBM1
  16129
AA9
  14023
  16047
  19913
  49159
  21560
  16634
  37944
  37138
  34709
  20203
  20603
  38411
  16480
  39005
  39672
  41606
  51293
  36302
  44672
  46398
  20348
  17055
  16521
  38178
  50157
  49255
  15113
  21425
  14684
  35305
  45355
  50189
  47894
  32037
AA9+CBM1
  13489
  35610
  41936
  50453
  39120
  42309
  35963
  38974
AA11
  21234
  49336
  14616
  37079
  18301
AA12
  38711
  49052
  19971
  40271
AA13+CBM20
  20890
AA16
  50609
  47557
  19700
CBM1
  39454
  14833
  16177
  50048
CBM1+CE15
  37194
CBM1+CE16
  49796
CBM1+GH10
  20583
  33941
CBM1+GH12
  14395
CBM1+GH5
  42807
  33938
CBM1+GH6
  37203
CBM18
  18569
  32639
  21242
CBM18+CBM18+CBM18
  48578
  50240
CBM18+CBM18+CBM18+CBM18
  40190
CBM18+CBM18+CBM24+CBM24+CBM24
  21191
CBM18+CBM18+GH18
  45673
  18420
  20501
CBM18+CE4+CBM18+CBM18
  43171
CBM18+GH16
  36605
CBM18+GH18
  51166
  51522
CBM21
  20466
CBM24+CBM24
  20364
CBM24+CBM24+CBM24
  19393
CBM35+GH26
  45407
CBM38+GH32
  49906
CBM48
  33307
CBM48+GH13
  43547
CBM50
  35881
  34335
  20367
  43236
  47152
  40687
  51198
CBM50+CBM18
  42276
CBM50+CBM18+CBM50
  14678
CBM50+CBM18+GH18
  20133
CBM50+CBM18+GH18+CBM24
  35884
CBM50+CBM50
  45676
  14719
CBM50+CBM50+CBM18+GH18
  42638
  39279
  51618
CBM50+CBM50+CBM50
  42161
  20114
CBM50+CBM50+CBM50+CBM18+GH18
  21299
CBM50+CBM50+CBM50+CBM50+CBM50
  41650
  18438
CBM52
  19459
  40393
CBMnc
  42441
  31790

This is Corynascella inaequalis CBS 284.82 v1.0 (Corin1).